# Glyoxylate and dicarboxylate metabolism - Ruania suaedae
KEGG pathway rsua00630
Organism: Ruania suaedae (Prokaryotes > Bacteria > Actinomycetota > Ruania)
Projected from a reference pathway through KEGG orthologs, so not all of it need apply to this organism.
Class: Metabolism > Carbohydrate metabolism

Glyoxylate cycle (module M00012, partly present)
1. Acetyl-CoA + Oxaloacetate <=> Citrate. Citrate + CoA <=> Acetyl-CoA + H2O + Oxaloacetate (R00351, EC 2.3.3.1, 2.3.3.5). Catalysed by citrate synthase: LQF12_12300, LQF12_03165; 2-methylcitrate synthase: LQF12_01900.
2. Citrate <=> cis-Aconitate. Citrate <=> cis-Aconitate + H2O (R01325, EC 4.2.1.3). Catalysed by aconitate hydratase A / 2-methylisocitrate dehydratase: acnA (LQF12_08680).
3. cis-Aconitate <=> Isocitrate. Isocitrate <=> cis-Aconitate + H2O (R01900, EC 4.2.1.3). Catalysed by aconitate hydratase A / 2-methylisocitrate dehydratase: acnA.
4. Isocitrate => Glyoxylate. Reaction R00479. No gene is listed for this step.
5. Acetyl-CoA + Glyoxylate => (S)-Malate. Reaction R00472 or R00473 then R10612. No gene is listed for this step.
6. (S)-Malate <=> Oxaloacetate. (S)-Malate + NAD+ <=> Oxaloacetate + NADH + H+ (R00342, EC 1.1.1.37). Catalysed by malate dehydrogenase: LQF12_04545.

Further reactions
- Acetyl-CoA => Acetoacetyl-CoA. 2 Acetyl-CoA <=> CoA + Acetoacetyl-CoA (R00238, EC 2.3.1.9). Catalysed by acetyl-CoA C-acetyltransferase: LQF12_14400.
- Propanoyl-CoA => (S)-Methylmalonyl-CoA. ATP + Propanoyl-CoA + HCO3- <=> ADP + Orthophosphate + (S)-Methylmalonyl-CoA (R01859, EC 6.4.1.3). Catalysed by acetyl-CoA/propionyl-CoA/long-chain acyl-CoA carboxylase, biotin carboxylase, biotin carboxyl carrier protein: LQF12_12275; propionyl-CoA/long-chain acyl-CoA carboxylase carboxyl transferase subunit: LQF12_12250.
- 2-Phosphoglycolate => Glycolate. 2-Phosphoglycolate + H2O <=> Glycolate + Orthophosphate (R01334, EC 3.1.3.18). Catalysed by phosphoglycolate phosphatase: LQF12_07160.
- Hydrogen peroxide => Oxygen. 2 Hydrogen peroxide <=> Oxygen + 2 H2O (R00009, EC 1.11.1.6). Catalysed by catalase: LQF12_16295.
- Glycine => L-Serine. 5,10-Methylenetetrahydrofolate + Glycine + H2O <=> Tetrahydrofolate + L-Serine (R00945, EC 2.1.2.1). Catalysed by glycine hydroxymethyltransferase: LQF12_04570.
- Glycine => Ammonia. Glycine + Tetrahydrofolate + NAD+ <=> 5,10-Methylenetetrahydrofolate + Ammonia + CO2 + NADH + H+ (R01221, EC 1.4.1.27). Catalysed by glycine cleavage system P protein (glycine dehydrogenase): gcvP (LQF12_00985); dihydrolipoyl dehydrogenase: lpdA (LQF12_15855), lpdA (LQF12_08955); glycine cleavage system T protein (aminomethyltransferase): LQF12_00995; glycine cleavage system H protein: gcvH (LQF12_00990).
- 2-Oxoglutarate + Glyoxylate => 2-Hydroxy-3-oxoadipate. 2-Hydroxy-3-oxoadipate + CO2 <=> 2-Oxoglutarate + Glyoxylate (R00474, EC 2.2.1.5). Catalysed by multifunctional 2-oxoglutarate metabolism enzyme: LQF12_11610.
- L-Glutamate => L-Glutamine. ATP + L-Glutamate + Ammonia <=> ADP + Orthophosphate + L-Glutamine (R00253, EC 6.3.1.2). Catalysed by glutamine synthetase: glnA (LQF12_08995), glnA (LQF12_09025).
- Hydroxypyruvate <=> 2-Hydroxy-3-oxopropanoate (R01394, EC 5.3.1.22). Catalysed by hydroxypyruvate isomerase: LQF12_10265.
- D-Glycerate <=> 2-Hydroxy-3-oxopropanoate. D-Glycerate + NAD+ <=> 2-Hydroxy-3-oxopropanoate + NADH + H+ (R01745, EC 1.1.1.60). Catalysed by 2-hydroxy-3-oxopropionate reductase: LQF12_09935, LQF12_10255.
- D-Glycerate <=> 2-Hydroxy-3-oxopropanoate. D-Glycerate + NADP+ <=> 2-Hydroxy-3-oxopropanoate + NADPH + H+ (R01747, EC 1.1.1.60). Catalysed by 2-hydroxy-3-oxopropionate reductase: LQF12_09935, LQF12_10255.
- D-Glycerate => 2-Phospho-D-glycerate. D-Glycerate + ATP <=> 2-Phospho-D-glycerate + ADP (R08572, EC 2.7.1.165). Catalysed by glycerate 2-kinase: LQF12_10225, LQF12_11125, LQF12_08920.
- Acetate => Acetyl-CoA. ATP + Acetate + CoA <=> AMP + Diphosphate + Acetyl-CoA (R00235, EC 6.2.1.1). Catalysed by acetyl-CoA synthetase: acs (LQF12_01960).
- 4-Hydroxy-2-oxoglutarate <=> Pyruvate + Glyoxylate (R00470, EC 4.1.3.42). Catalysed by 2-dehydro-3-deoxyphosphogluconate aldolase / (4S)-4-hydroxy-2-oxoglutarate aldolase: eda (LQF12_10630).
- N-Formylderivatives => Formate. 10-Formyltetrahydrofolate + H2O <=> Formate + Tetrahydrofolate (R00944, EC 3.5.1.10). Catalysed by formyltetrahydrofolate deformylase: purU (LQF12_04560).

Modules complete in this genome
- Glycine cleavage system (M00621)
